Pathway: Nucleotide excision repair - Candidatus Dehalogenimonas loeffleri
KEGG pathway dlf03420
Organism: Candidatus Dehalogenimonas loeffleri (Prokaryotes > Bacteria > Chloroflexota > Dehalogenimonas)
Genes are placed on KEGG's reference pathway by orthology. The organism may not use every step.
Only part of this genome's gene assignments is listed here.
Class: Genetic Information Processing > Replication and repair

[Genes]
* ligA (V8247_08515): DNA ligase (NAD+) [K01972; EC 6.5.1.2]
* polA (V8247_05085): DNA polymerase I [K02335; EC 2.7.7.7]
* uvrA (V8247_08955): excinuclease ABC subunit A [K03701]
* uvrB (V8247_01400): excinuclease ABC subunit B [K03702]
* uvrC (V8247_00545): excinuclease ABC subunit C [K03703]
* mfd (V8247_08820): transcription-repair coupling factor (superfamily II helicase) [K03723; EC 5.6.2.4]
